Protein homeostasis > ubiquitin-proteasome system > ubiquitin-fold protein conjugation > Cullin-based ubiquitylation complexes > CUL3-BTB E3 ubiquitin ligase complexes > BTB/POZ substrate adaptor activities > substrate adaptor (NPY)
Triticum dicoccoides, MapMan bin assignment (PLAZA 5.0)

Identifier: 19.2.2.8.2.2.8
Parent bin: Protein homeostasis > ubiquitin-proteasome system > ubiquitin-fold protein conjugation > Cullin-based ubiquitylation complexes > CUL3-BTB E3 ubiquitin ligase complexes > BTB/POZ substrate adaptor activities

Genes assigned to this bin (10):
LOC119284845, LOC119341493, LOC119301696, LOC119331973, LOC119291304, LOC119299513, LOC119295110, LOC119307620, LOC119286640, LOC119309660
